Cell cycle organisation > organellar DNA replication > RNA primer removal > mitochondrial RNA exonuclease
Triticum dicoccoides, MapMan bin assignment (PLAZA 5.0)

Identifier: 13.5.6.2
Parent bin: Cell cycle organisation > organellar DNA replication > RNA primer removal

Genes assigned to this bin (2):
- LOC119291091 (DNA polymerase I-like)
- TRIDC4AG009600
